# Protein biosynthesis > ribosome biogenesis > rRNA biosynthesis

Organism: Arabidopsis thaliana
Source: MapMan bin assignment (PLAZA 5.0)

Protein biosynthesis > ribosome biogenesis > rRNA biosynthesis > rRNA transcription (4):
AT4G02720, NOF1, NUC-L1, NUC-L2

Protein biosynthesis > ribosome biogenesis > rRNA biosynthesis > post-transcriptional rRNA modification (23):
- AT3G12860 (NOP56-like pre RNA processing ribonucleoprotein)
- AT5G27140 (NOP56-like pre RNA processing ribonucleoprotein)
- AT3G03920 (H/ACA ribonucleoprotein complex, subunit Gar1/Naf1 protein)
- NUFIP (GATA zinc finger protein)
- NAF1 (nuclear assembly factor 1)
- AT3G05060 (NOP56-like pre RNA processing ribonucleoprotein)
- NAP57 (homologue of NAP57)
- DIM1B (Ribosomal RNA adenine dimethylase family protein)
- NOP10 (nucleolar RNA-binding Nop10p family protein)
- FIB1 (fibrillarin 1)
- AT5G52490 (Fibrillarin family protein)
- AT3G43340 (Pseudouridine synthase family protein)
- NOP56 (NOP56-like pre RNA processing ribonucleoprotein)
- AT4G12600 (Ribosomal protein L7Ae/L30e/S12e/Gadd45 family protein)
- AT5G20160 (Ribosomal protein L7Ae/L30e/S12e/Gadd45 family protein)
- SVR1 (pseudouridine synthase family protein)
- DIM1A (Ribosomal RNA adenine dimethylase family protein)
- FIB2 (fibrillarin 2)
- RID2 (S-adenosyl-L-methionine-dependent methyltransferases superfamily protein)
- AT4G22380 (Ribosomal protein L7Ae/L30e/S12e/Gadd45 family protein)
- AT5G27120 (NOP56-like pre RNA processing ribonucleoprotein)
- PFC1 (Ribosomal RNA adenine dimethylase family protein)
- AT5G18180 (H/ACA ribonucleoprotein complex, subunit Gar1/Naf1 protein)

Protein biosynthesis > ribosome biogenesis > rRNA biosynthesis > rRNA processing factor (APUM23) (1):
- PUM23 (pumilio 23)

Protein biosynthesis > ribosome biogenesis > rRNA biosynthesis > rRNA processing factor (IRP1) (3):
- AT1G70180 (Sterile alpha motif (SAM) domain-containing protein)
- AT3G07170 (Sterile alpha motif (SAM) domain-containing protein)
- AT5G48680 (Sterile alpha motif (SAM) domain-containing protein)

Protein biosynthesis > ribosome biogenesis > rRNA biosynthesis > rRNA processing factor (RRP1) (1):
- AT5G20600 (ribosomal RNA processing-like protein)

Protein biosynthesis > ribosome biogenesis > rRNA biosynthesis > RNA helicase (ROK1) (1):
- AT3G09720 (P-loop containing nucleoside triphosphate hydrolases superfamily protein)

Protein biosynthesis > ribosome biogenesis > rRNA biosynthesis > RNA endonuclease (FCF1) (2):
AT2G46230 AT1G26530

Protein biosynthesis > ribosome biogenesis > rRNA biosynthesis > ITS1 rRNA removal (4):
AT2G01640, AT3G15460, AT1G52930, AT5G41190

Protein biosynthesis > ribosome biogenesis > rRNA biosynthesis > ITS2 rRNA removal (3):
- AT5G11010 (Pre-mRNA cleavage complex II protein family)
- PUM24 (pumilio 24)
- AT5G12220 (las1-like family protein)

Identifier: 17.1.1
Parent bin: Protein biosynthesis > ribosome biogenesis
Child terms with annotated genes: Protein biosynthesis > ribosome biogenesis > rRNA biosynthesis > rRNA transcription (4); Protein biosynthesis > ribosome biogenesis > rRNA biosynthesis > post-transcriptional rRNA modification (23); Protein biosynthesis > ribosome biogenesis > rRNA biosynthesis > rRNA processing factor (APUM23) (1); Protein biosynthesis > ribosome biogenesis > rRNA biosynthesis > rRNA processing factor (IRP1) (3); Protein biosynthesis > ribosome biogenesis > rRNA biosynthesis > rRNA processing factor (RRP1) (1); Protein biosynthesis > ribosome biogenesis > rRNA biosynthesis > RNA helicase (ROK1) (1); Protein biosynthesis > ribosome biogenesis > rRNA biosynthesis > RNA endonuclease (FCF1) (2); Protein biosynthesis > ribosome biogenesis > rRNA biosynthesis > ITS1 rRNA removal (4); Protein biosynthesis > ribosome biogenesis > rRNA biosynthesis > ITS2 rRNA removal (3)
